Pyridoxine 5'-phosphate biosynthesis in Maribacter aurantiacus

Class: Cofactor biosynthesis. Proteins placed by automatic annotation (unreviewed entries).

Sub-pathway: pyridoxine 5'-phosphate from D-erythrose 4-phosphate
Step 3 of 5: phosphoserine transaminase (EC 2.6.1.52). Genes: serC (FEK29_09045, A0A5R8M5R0)
  O-phospho-L-serine + 2-oxoglutarate = 3-phosphooxypyruvate + L-glutamate [RHEA:14329]
  4-(phosphooxy)-L-threonine + 2-oxoglutarate = (R)-3-hydroxy-2-oxo-4-phosphooxybutanoate + L-glutamate [RHEA:16573]
Step 5 of 5: pyridoxine 5'-phosphate synthase (EC 2.6.99.2). Genes: pdxJ (FEK29_13990, A0A5R8M0Q1)
  3-amino-2-oxopropyl phosphate + 1-deoxy-D-xylulose 5-phosphate = pyridoxine 5'-phosphate + phosphate + 2 H2O + H(+) [RHEA:15265]
